EMBL GEMs Nitrococcus mobilis Nb 231: Exchange and demand reactions
Organism: Nitrococcus mobilis Nb 231
107 reactions.

Boundary reactions, extracellular space, both ways: D-Glucose; H2O; H+; L-Leucine; 3-Hydroxypropanoate; 4-Hydroxybenzaldehyde; Chloride; Acetaldehyde; Acetate; Choline; Phosphate; Ammonium; D-Alanyl-D-alanine; D-Alanine; L-Arginine; Allantoin; Cys-Gly; Fe3+; L-Aspartate; Potassium; L-Proline; Methanol; Butyrate (n-C4:0); Benzaldehyde; Benzoate; Calcium; Citrate; Magnesium; Mn2+; Co2+; Zinc; Succinate; Formate; Cold adapted KDO(2)-lipid (A); Oxalate; CO2; Core oligosaccharide lipid A; P-Cresol; Cu2+; Cyanate; O2; L-Glutamate; Diacetyl; Decanoate (n-C10:0); Dodecanoate (n-C12:0); D-Galacturonate; Hexadecanoate (n-C16:0); Hexadecenoate (n-C16:1); Octadecanoate (n-C18:0); Octadecenoate (n-C18:1); Tetradecanoate (n-C14:0); Ethanolamine; Ethanol; H2; Fe2+; Enterochelin; Fe-enterobactin; D-Fructose; Sn-Glycero-3-phosphoethanolamine; Reduced glutathione; D-Gluconate; D-Glucuronate; Glycine betaine; Glycerol; Hydrogen sulfide; Hexanesulfonate; 4-Hydroxyphenylacetate; Hypoxanthine; Taurine; Isobutyrate; Indole 3 acetaldehyde; L-Isoleucine; KDO(2)-lipid IV(A); L-alanine-L-glutamate; KDO(2)-lipid (A); D-Malate; Maltoheptaose; Molybdate; Nitrite; Nitrate; Nitric oxide; (O16 antigen)x4 core oligosaccharide lipid A; Octanoate (n-C8:0); Phenylacetic acid; Propionate (n-C3:0); 1-Propanol; L-Prolinylglycine; Pyridoxine; Pyruvate; Sulfate; L-Valine; Spermidine; Urea; Sulfite; Sulfur; Toluene; Thiosulfate; Tetradecenoate (n-C14:1); Xanthosine.

Boundary reactions, cytosol, leaves the system: 2-Octaprenyl-6-hydroxyphenol; P-Cresol; 4-Hydroxy-benzyl alcohol; 5'-deoxyribose; Bis-molybdopterin guanine dinucleotide; Heme O; Lipoate (protein bound); Siroheme.